Pentose phosphate pathway in Chryseobacterium polytrichastri DSM 26899
Subsystem of EMBL GEMs Chryseobacterium polytrichastri DSM 26899, a genome-scale metabolic model of Chryseobacterium polytrichastri DSM 26899. It holds 11 reactions and 12 genes.
The model file names no subsystems; reactions are grouped by the subsystem or pathway that their identifiers have in BiGG, VMH, KEGG or MetaCyc, so a group may be only a fragment of its pathway.

- 2-Dehydro-3-deoxy-D-gluconate 6-phosphate -> Glyceraldehyde 3-phosphate + Pyruvate in the cytosol. 2-dehydro-3-deoxy-phosphogluconate aldolase (EC 4.1.2.55), encoded by WP_073296452.1.
- Glyceraldehyde 3-phosphate + Sedoheptulose 7-phosphate <-> D-Erythrose 4-phosphate + D-Fructose 6-phosphate in the cytosol. Transaldolase (EC 2.2.1.2), encoded by WP_073290794.1.
- Sedoheptulose 1,7-bisphosphate <-> Dihydroxyacetone phosphate + D-Erythrose 4-phosphate in the cytosol. Sedoheptulose 1,7-bisphosphate D-glyceraldehyde-3-phosphate-lyase (EC 4.1.2.13), encoded by WP_073293561.1.
- D-Erythrose 4-phosphate + D-Xylulose 5-phosphate <-> D-Fructose 6-phosphate + Glyceraldehyde 3-phosphate in the cytosol. Transketolase (EC 2.2.1.1), encoded by WP_073291113.1 and WP_073291161.1.
- Alpha-D-Ribose 5-phosphate + D-Xylulose 5-phosphate <-> Glyceraldehyde 3-phosphate + Sedoheptulose 7-phosphate in the cytosol. Transketolase (EC 2.2.1.1), encoded by WP_073291113.1 and WP_073291161.1.
- ATP + Sedoheptulose 7-phosphate -> ADP + H+ + Sedoheptulose 1,7-bisphosphate in the cytosol. Phosphofructokinase (s7p) (EC 2.7.1.11), encoded by WP_073295237.1.
- D-Glucose 6-phosphate + Nicotinamide adenine dinucleotide phosphate <-> 6-phospho-D-glucono-1,5-lactone + H+ + Nicotinamide adenine dinucleotide phosphate - reduced in the cytosol. Glucose 6-phosphate dehydrogenase (EC 1.1.1.49), encoded by WP_073290852.1.
- 6-phospho-D-glucono-1,5-lactone + H2O -> 6-Phospho-D-gluconate + H+ in the cytosol. 6-phosphogluconolactonase (EC 3.1.1.31), encoded by WP_073290662.1 or WP_083546981.1.
- 6-Phospho-D-gluconate + Nicotinamide adenine dinucleotide phosphate -> CO2 + Nicotinamide adenine dinucleotide phosphate - reduced + D-Ribulose 5-phosphate in the cytosol. Phosphogluconate dehydrogenase (EC 1.1.1.44), encoded by WP_073290660.1.
- D-Ribulose 5-phosphate <-> D-Xylulose 5-phosphate in the cytosol. Ribulose 5-phosphate 3-epimerase (EC 5.1.3.1), encoded by WP_073292637.1.
- Alpha-D-Ribose 5-phosphate <-> D-Ribulose 5-phosphate in the cytosol. Ribose-5-phosphate isomerase (EC 5.3.1.6), encoded by WP_054512885.1.

Genes: WP_073296452.1, WP_073293561.1, WP_073290852.1, WP_073290660.1, WP_073295237.1, WP_073290662.1, WP_083546981.1, WP_073292637.1, WP_054512885.1, WP_073290794.1, WP_073291113.1, WP_073291161.1